O-Antigen nucleotide sugar biosynthesis - Trinickia violacea
KEGG pathway tvl00541
Organism: Trinickia violacea (Prokaryotes > Bacteria > Betaproteobacteria > Trinickia)
Genes are placed on KEGG's reference pathway by orthology. The organism may not use every step.
Only part of this genome's gene assignments is listed here.
Class: Metabolism > Glycan biosynthesis and metabolism

## ADP-LDmanHep biosynthesis, sedoheptulose-7P => ADP-LDmanHep (module M00064, complete in this genome)
1. Sedoheptulose 7-phosphate => D-glycero-beta-D-manno-Heptose 7-phosphate. Reaction R05645.
2. D-glycero-beta-D-manno-Heptose 7-phosphate => D-glycero-beta-D-manno-Heptose 1,7-bisphosphate. ATP + D-glycero-beta-D-manno-Heptose 7-phosphate <=> ADP + D-glycero-beta-D-manno-Heptose 1,7-bisphosphate (R05646, EC 2.7.1.167). Catalysed by D-glycero-beta-D-manno-heptose-7-phosphate kinase: rfaE1 (FAZ95_16180).
3. D-glycero-beta-D-manno-Heptose 1,7-bisphosphate => D-glycero-beta-D-manno-Heptose 1-phosphate. Reaction R05647.
4. D-glycero-beta-D-manno-Heptose 1-phosphate => ADP-D-glycero-beta-D-manno-heptose. ATP + D-glycero-beta-D-manno-Heptose 1-phosphate <=> Diphosphate + ADP-D-glycero-beta-D-manno-heptose (R05644, EC 2.7.7.70). Catalysed by D-glycero-beta-D-manno-heptose 1-phosphate adenylyltransferase: rfaE2 (FAZ95_01950).
5. ADP-D-glycero-beta-D-manno-heptose <=> ADP-L-glycero-beta-D-manno-heptose (R05176, EC 5.1.3.20). Catalysed by ADP-L-glycero-D-manno-heptose 6-epimerase: rfaD (FAZ95_16175).

## dTDP-L-Rha biosynthesis, Glc-1P => dTDP-L-Rha (module M00793, complete in this genome)
1. D-Glucose 1-phosphate => dTDP-glucose. dTTP + D-Glucose 1-phosphate <=> Diphosphate + dTDP-glucose (R02328, EC 2.7.7.24). Catalysed by glucose-1-phosphate thymidylyltransferase: rfbA (FAZ95_17410).
2. dTDP-glucose => dTDP-4-oxo-6-deoxy-D-glucose. dTDP-glucose <=> dTDP-4-oxo-6-deoxy-D-glucose + H2O (R06513, EC 4.2.1.46). Catalysed by dTDP-glucose 4,6-dehydratase: rfbB (FAZ95_17415).
3. dTDP-4-oxo-6-deoxy-D-glucose <=> dTDP-4-dehydro-beta-L-rhamnose (R06514, EC 5.1.3.13). Catalysed by dTDP-4-dehydrorhamnose 3,5-epimerase: rfbC (FAZ95_17405).
4. dTDP-4-dehydro-beta-L-rhamnose => dTDP-L-rhamnose. Reaction R02777.

## CMP-KDO biosynthesis, ribulose-5P => CMP-KDO (module M00063, complete in this genome)
1. D-Ribulose 5-phosphate <=> D-Arabinose 5-phosphate. Reaction R01530.
2. D-Arabinose 5-phosphate => 3-Deoxy-D-manno-octulosonate 8-phosphate. Reaction R03254.
3. 3-Deoxy-D-manno-octulosonate 8-phosphate => 3-Deoxy-D-manno-octulosonate. 3-Deoxy-D-manno-octulosonate 8-phosphate + H2O <=> 3-Deoxy-D-manno-octulosonate + Orthophosphate (R03350, EC 3.1.3.45). Catalysed by 3-deoxy-D-manno-octulosonate 8-phosphate phosphatase (KDO 8-P phosphatase): FAZ95_02480.
4. 3-Deoxy-D-manno-octulosonate => CMP-3-deoxy-D-manno-octulosonate. CTP + 3-Deoxy-D-manno-octulosonate <=> Diphosphate + CMP-3-deoxy-D-manno-octulosonate (R03351, EC 2.7.7.38). Catalysed by 3-deoxy-manno-octulosonate cytidylyltransferase (CMP-KDO synthetase): kdsB (FAZ95_04020).

## CDP-Tyv biosynthesis, Glc-1P => CDP-Par => CDP-Tyv (module M01029, partly present)
1. D-Glucose 1-phosphate <=> CDP-glucose. CTP + D-Glucose 1-phosphate <=> Diphosphate + CDP-glucose (R00956, EC 2.7.7.33). Catalysed by glucose-1-phosphate cytidylyltransferase: rfbF (FAZ95_31125).
2. CDP-glucose => CDP-4-dehydro-6-deoxy-D-glucose. CDP-glucose <=> CDP-4-dehydro-6-deoxy-D-glucose + H2O (R02426, EC 4.2.1.45). Catalysed by CDP-glucose 4,6-dehydratase: rfbG (FAZ95_31120).
3. CDP-4-dehydro-6-deoxy-D-glucose => CDP-4-dehydro-3,6-dideoxy-D-glucose. CDP-4-dehydro-3,6-dideoxy-D-glucose + NAD+ + H2O <=> CDP-4-dehydro-6-deoxy-D-glucose + NADH + H+ (R03391, EC 1.17.1.1). Catalysed by CDP-4-dehydro-6-deoxyglucose reductase, E3: FAZ95_04510; CDP-4-dehydro-6-deoxyglucose reductase, E1: rfbH (FAZ95_31115). Alternatively: CDP-4-dehydro-3,6-dideoxy-D-glucose + NADP+ + H2O <=> CDP-4-dehydro-6-deoxy-D-glucose + NADPH + H+ (R03392, EC 1.17.1.1). Catalysed by CDP-4-dehydro-6-deoxyglucose reductase, E3: FAZ95_04510; CDP-4-dehydro-6-deoxyglucose reductase, E1: rfbH.
4. CDP-4-dehydro-3,6-dideoxy-D-glucose => CDP-3,6-dideoxy-D-glucose. Reaction R04265.
5. CDP-3,6-dideoxy-D-glucose <=> CDP-3,6-dideoxy-D-mannose. Reaction R04266.

## Further reactions
UDP-L-Ara4FN => Undecaprenyl phosphate alpha-L-Ara4FN. UDP-L-Ara4FN + di-trans,poly-cis-Undecaprenyl phosphate <=> Undecaprenyl phosphate alpha-L-Ara4FN + UDP (R07661, EC 2.4.2.53). Catalysed by undecaprenyl-phosphate 4-deoxy-4-formamido-L-arabinose transferase: FAZ95_09730.
D-glycero-alpha-D-manno-Heptose 1-phosphate => GDP-D-glycero-alpha-D-manno-heptose. D-glycero-alpha-D-manno-Heptose 1-phosphate + GTP <=> GDP-D-glycero-alpha-D-manno-heptose + Diphosphate (R09772, EC 2.7.7.71). Catalysed by D-glycero-alpha-D-manno-heptose 1-phosphate guanylyltransferase: FAZ95_17365.
GDP-mannose => GDP-4-dehydro-6-deoxy-D-mannose. GDP-mannose <=> GDP-4-dehydro-6-deoxy-D-mannose + H2O (R00888, EC 4.2.1.47). Catalysed by GDPmannose 4,6-dehydratase: gmd (FAZ95_18010), gmd (FAZ95_25260).
D-Mannose 1-phosphate <=> GDP-mannose. GTP + D-Mannose 1-phosphate <=> Diphosphate + GDP-mannose (R00885, EC 2.7.7.13). Catalysed by mannose-1-phosphate guanylyltransferase / mannose-6-phosphate isomerase: FAZ95_38065.
D-Glucose 1-phosphate <=> UDP-glucose. UTP + D-Glucose 1-phosphate <=> Diphosphate + UDP-glucose (R00289, EC 2.7.7.9). Catalysed by UTP--glucose-1-phosphate uridylyltransferase: galU (FAZ95_13405), galU (FAZ95_18055), galU (FAZ95_25335), galU (FAZ95_34575).
N-Acetyl-alpha-D-glucosamine 1-phosphate => UDP-N-acetyl-alpha-D-glucosamine. UTP + N-Acetyl-alpha-D-glucosamine 1-phosphate <=> Diphosphate + UDP-N-acetyl-alpha-D-glucosamine (R00416, EC 2.7.7.23). Catalysed by bifunctional UDP-N-acetylglucosamine pyrophosphorylase / glucosamine-1-phosphate N-acetyltransferase: glmU (FAZ95_20885).

## Modules complete in this genome
CMP-KDO biosynthesis, ribulose-5P => CMP-KDO (M00063)
ADP-LDmanHep biosynthesis, sedoheptulose-7P => ADP-LDmanHep (M00064)
dTDP-L-Rha biosynthesis, Glc-1P => dTDP-L-Rha (M00793)
GDP-D-Rha biosynthesis, GDP-Man => GDP-D-Rha (M01018)
GDP-6-deoxy-Tal biosynthesis, GDP-Man => GDP-6-deoxy-Tal (M01019)
